Organism: Erythrobacter litoralis. Proteins placed by automatic annotation (unreviewed entries).

Other members. Genes: lspA (EH32_02270, A0A074MYI2)

Pathway: lipoprotein biosynthesis (signal peptide cleavage) (protein modification) in Erythrobacter litoralis.
